L-phenylalanine degradation in Mesorhizobium hawassense

Class: Amino-acid degradation. Proteins placed by automatic annotation (unreviewed entries).

Sub-pathway: acetoacetate and fumarate from L-phenylalanine
Step 1 of 6: phenylalanine 4-monooxygenase (EC 1.14.16.1). Genes: phhA (DPM33_15510, A0A330HR45)
  (6R)-L-erythro-5,6,7,8-tetrahydrobiopterin + L-phenylalanine + O2 = (4aS,6R)-4a-hydroxy-L-erythro-5,6,7,8-tetrahydrobiopterin + L-tyrosine [RHEA:20273]
Step 4 of 6: homogentisate 1,2-dioxygenase (EC 1.13.11.5). Genes: hmgA (DPM33_13900, A0A330HVF3)
  homogentisate + O2 = 4-maleylacetoacetate + H(+) [RHEA:15449]
